A KEGG organism pathway
Organism: Perognathus longimembris pacificus (Pacific pocket mouse) (Eukaryotes > Animals > Mammals > Rodents)
Genes are placed on KEGG's reference pathway by orthology. The organism may not use every step.

## Interactions and regulation (reference wiring, genes placed by orthology)
Key: -> activation, -| inhibition, => induced expression, =| repressed expression, --- binding, -+- dissociation, ..> indirect effect, -/- lost interaction, ... state change.
Il25 -> the complex of Il17ra + Il17rb
the complex of Il17ra + Il17rb -> Tradd; the complex of Traf6 + Traf3ip2
Tradd -> Fadd
Fadd -> Casp3/Casp8
the complex of Traf6 + Traf3ip2 -> Nfkb1/Rela; Fos group (Fos, Fosb, Jun, Jund, Fosl1) (indirect effect)
Fos group => Il5; Il13; Ccl17; 125366004 [CCL11]
Nfkb1/Rela => Il5; Il13; Ccl17; 125366004 [CCL11]
Traf3ip2 -> Il17ra
Traf3 -| the complex of Il17ra + Il17rc
the complex of Il17ra + Il17rc -> Mapk3/Mapk1; Gsk3b (indirect effect)
the complex of Il17ra + Il17rc --- Traf3ip2
Traf3ip2 -> the complex of Traf5 + Traf2
Traf3ip2 -> Traf6 (ubiquitination)
Traf6 -> the complex of Map3k7 + Tab3 + Tab2; Cebpb
Traf6 -> Mapk13 group (Mapk13, Mapk14, Mapk11, Mapk12, Mapk9, Mapk8, Mapk10, Mapk3, Mapk1, Mapk6, Mapk4, Mapk7, Mapk15) (indirect effect)
the complex of Map3k7 + Tab3 + Tab2 -> the complex of Ikbkb + Chuk + Ikbkg (phosphorylation)
the complex of Ikbkb + Chuk + Ikbkg phosphorylates Nfkbia
Mapk13 group -> Fos group
Fos group => Cxcl8; 125365537 [CCL2]; Ccl20; Tnf; Ptgs2; Csf3; Csf2; 125339704 [DEFB4]; 125360047 [S100A7]; S100a8; 125344872 [S100A9]/125344873 [S100A9]/125344876 [S100A9]; Lcn2; Mmp1; 125349681 [MMP3]; Mmp9; Mmp13
Cebpb => Cxcl8; 125365537 [CCL2]; Ccl20; Tnf; Ptgs2; Csf3; Csf2; 125339704 [DEFB4]; 125360047 [S100A7]; S100a8; 125344872 [S100A9]/125344873 [S100A9]/125344876 [S100A9]; Lcn2; Mmp1; 125349681 [MMP3]; Mmp9; Mmp13
the complex of Traf5 + Traf2 -> Elavl1
the complex of Traf5 + Traf2 -| Srsf1
Gsk3b -| Cebpb (phosphorylation)
Mapk3/Mapk1 -| Cebpb (phosphorylation)
the complex of Tnfaip3 + Anapc5 -| Traf6
the complex of Tnfaip3 + Anapc5 --- the complex of Il17ra + Il17rc
Tbk1 -| Traf3ip2 (phosphorylation)
Nfkb1/Rela => Cxcl8; 125365537 [CCL2]; Ccl20; Tnf; Ptgs2; Csf3; Csf2; 125339704 [DEFB4]; 125360047 [S100A7]; S100a8; 125344872 [S100A9]/125344873 [S100A9]/125344876 [S100A9]; Lcn2; Mmp1; 125349681 [MMP3]; Mmp9; Mmp13
Nfkb1/Rela -+- Nfkbia
Il17f -> the complex of Il17ra + Il17rc
Traf4 -| Traf3ip2
Ikbke -> Traf3ip2 (phosphorylation)
Usp25 -| Traf6; the complex of Traf5 + Traf2
Il17ra -> the complex of Traf6 + Traf3ip2
the complex of Traf6 + Traf3ip2 -> Nfkb1/Rela; Fos group (indirect effect)
Fos group => Il1b; Ifng
Nfkb1/Rela => Il1b; Ifng
Il17b -> Il17rb
Il17rb -> the complex of Traf6 + Traf3ip2
the complex of Traf6 + Traf3ip2 -> Nfkb1/Rela; Fos group (indirect effect)

## Genes
Mmp1 (125348068): matrix metalloproteinase-1 (interstitial collagenase) [K01388; EC 3.4.24.7]
125349681: matrix metalloproteinase-3 (stromelysin 1, progelatinase) [K01394; EC 3.4.24.17]
Mmp9 (125352398): matrix metalloproteinase-9 (gelatinase B) [K01403; EC 3.4.24.35]
Casp3 (125339355): caspase-3 isoform X1 [K02187; EC 3.4.22.56]
Fadd (125361339): FAS-associated death domain protein [K02373]
Nfkb1 (125341680): nuclear factor NF-kappa-B p105 subunit isoform X1 [K02580]
Gsk3b (125351736): glycogen synthase kinase-3 beta isoform X1 [K03083; EC 2.7.11.26]
Tnf (125352808): tumor necrosis factor [K03156]
Tradd (125358313): tumor necrosis factor receptor type 1-associated DEATH domain protein [K03171]
Traf2 (125351527): TNF receptor-associated factor 2 [K03173; EC 2.3.2.27]
Traf3 (125363299): TNF receptor-associated factor 3 [K03174]
Traf6 (125361532): TNF receptor-associated factor 6 [K03175; EC 2.3.2.27]
Anapc5 (125349147): LOW QUALITY PROTEIN: anaphase-promoting complex subunit 5 [K03352]
Hsp90ab1 (125352537): heat shock protein HSP 90-beta [K04079]
Hsp90aa1 (125363295): LOW QUALITY PROTEIN: heat shock protein HSP 90-alpha [K04079]
Mapk3 (125340801): mitogen-activated protein kinase 3 [K04371; EC 2.7.11.24]
Mapk1 (125349325): mitogen-activated protein kinase 1 [K04371; EC 2.7.11.24]
Fos (125363230): protein c-Fos [K04379]
Casp8 (125350403): caspase-8 [K04398; EC 3.4.22.61]
Tab2 (125357392): TGF-beta-activated kinase 1 and MAP3K7-binding protein 2 [K04404]
Map3k7 (125357128): mitogen-activated protein kinase kinase kinase 7 isoform X1 [K04427; EC 2.7.11.25]
Mapk9 (125341845): mitogen-activated protein kinase 9 isoform X1 [K04440; EC 2.7.11.24]
Mapk8 (125346549): mitogen-activated protein kinase 8 isoform X1 [K04440; EC 2.7.11.24]
Mapk10 (125364712): mitogen-activated protein kinase 10 isoform X1 [K04440; EC 2.7.11.24]
Mapk13 (125352181): mitogen-activated protein kinase 13 [K04441; EC 2.7.11.24]
Mapk14 (125352654): mitogen-activated protein kinase 14 isoform X1 [K04441; EC 2.7.11.24]
Mapk11 (125356681): LOW QUALITY PROTEIN: mitogen-activated protein kinase 11 [K04441; EC 2.7.11.24]
Mapk12 (125357039): mitogen-activated protein kinase 12 isoform X1 [K04441; EC 2.7.11.24]
Jun (125355221): transcription factor Jun [K04448]
Jund (125348920): transcription factor JunD [K04449]
Mapk7 (125366140): mitogen-activated protein kinase 7 [K04464; EC 2.7.11.24]
Chuk (125346167): inhibitor of nuclear factor kappa-B kinase subunit alpha isoform X1 [K04467; EC 2.7.11.10]
Fosl1 (125361856): fos-related antigen 1 [K04502]
Il1b (125356827): interleukin-1 beta [K04519]
Ifng (125347731): interferon gamma [K04687]
Nfkbia (125363243): NF-kappa-B inhibitor alpha [K04734]
Rela (125361933): transcription factor p65 isoform X1 [K04735]
Il17ra (125342831): interleukin 17 receptor A [K05164]
Il17rb (125358582): interleukin 17 receptor B [K05165]
Il17rc (125358783): interleukin 17 receptor C [K05166]
Tbk1 (125361735): TANK-binding kinase 1 [K05410; EC 2.7.11.10]
Csf3 (125365657): granulocyte colony-stimulating factor isoform X1 [K05423]
Csf2 (125342101): granulocyte-macrophage colony-stimulating factor [K05427]
Il5 (125341926): interleukin-5 [K05428]
Il13 (125341804): interleukin-13 [K05435]
Il17b (125340080): interleukin 17B [K05490]
Il17d (125348444): interleukin 17D [K05492]
Il25 (125363597): interleukin 17E [K05493]
Il17f (125352445): interleukin 17F [K05494]
Mapk6 (125340504): mitogen-activated protein kinase 4/6 [K06855; EC 2.7.11.24]
Mapk4 (125363900): mitogen-activated protein kinase 4/6 [K06855; EC 2.7.11.24]
Ikbkb (125339226): inhibitor of nuclear factor kappa-B kinase subunit beta [K07209; EC 2.7.11.10]
Ikbkg (125343265): NF-kappa-B essential modulator isoform X1 [K07210]
Ikbke (125359552): inhibitor of nuclear factor kappa-B kinase subunit epsilon [K07211; EC 2.7.11.10]
Mmp13 (125348067): matrix metalloproteinase-13 (collagenase 3) [K07994; EC 3.4.24.-]
Fosb (125368401): protein FosB isoform X1 [K09029]
Hsp90b1 (125359316): endoplasmin [K09487]
Traf4 (125365843): TNF receptor-associated factor 4 [K09848]
Traf5 (125359340): TNF receptor-associated factor 5 isoform X1 [K09849]
Cxcl8 (125365001): interleukin-8 [K10030]
Cebpb (125345220): CCAAT/enhancer-binding protein beta [K10048]
Usp25 (125351560): ubiquitin carboxyl-terminal hydrolase 25 isoform X1 [K11849; EC 3.4.19.12]
Tnfaip3 (125357333): tumor necrosis factor alpha-induced protein 3 [K11859; EC 3.4.19.12]
Ptgs2 (125359010): prostaglandin G/H synthase 2 [K11987; EC 1.14.99.1]
Tab3 (125343729): TAK1-binding protein 3 [K12793]
Srsf1 (125366233): serine/arginine-rich splicing factor 1 [K12890]
Elavl1 (125348681): ELAV-like protein 1 [K13088]
125365537: C-C motif chemokine 2-like [K14624]
Ccl20 (125350826): C-C motif chemokine 20 [K14625]
125366004: C-C motif chemokine 11 [K16597]
Mapk15 (125360945): mitogen-activated protein kinase 15 [K19603; EC 2.7.11.24]
Ccl17 (125358404): C-C motif chemokine 17 [K21083]
125339704: beta-defensin 4 [K21100]
Traf3ip2 (125357193): adaptor protein CIKS [K21124]
125360047: protein S100-A7 [K21126]
S100a8 (125360051): protein S100-A8 [K21127]
125344872: protein S100-A9-like [K21128]
125344873: protein S100-A9-like [K21128]
125344876: protein S100-A9-like [K21128]
Lcn2 (125349536): lipocalin 2 [K21129]

This pathway is IL-17 signaling pathway - Perognathus longimembris pacificus (Pacific pocket mouse).
KEGG pathway plop04657
Class: Organismal Systems > Immune system
